alpha-Linolenic acid metabolism - Staphylococcus sp. AntiMn-1
KEGG pathway stap00592
Organism: Staphylococcus sp. AntiMn-1 (Prokaryotes > Bacteria > Bacilli > Staphylococcus)
Derived from the reference map by orthology, which does not show that the pathway is active here.
Only part of this genome's gene assignments is listed here.
Class: Metabolism > Lipid metabolism

[Reactions]
  3-Oxo-OPC8-CoA => OPC6-CoA. OPC6-CoA + Acetyl-CoA <=> CoA + 3-Oxo-OPC8-CoA (R07891, EC 2.3.1.16). Catalysed by acetyl-CoA acyltransferase: AOB58_1739.
  3-Oxo-OPC6-CoA => OPC4-CoA. OPC4-CoA + Acetyl-CoA <=> CoA + 3-Oxo-OPC6-CoA (R07895, EC 2.3.1.16). Catalysed by acetyl-CoA acyltransferase: AOB58_1739.
  3-Oxo-OPC4-CoA => (+)-7-Isojasmonic acid CoA. (+)-7-Isojasmonic acid CoA + Acetyl-CoA <=> CoA + 3-Oxo-OPC4-CoA (R07899, EC 2.3.1.16). Catalysed by acetyl-CoA acyltransferase: AOB58_1739.
